EMBL GEMs Bifidobacterium biavatii DSM 23969: Cell Envelope Biosynthesis
Organism: Bifidobacterium biavatii DSM 23969
57 reactions and 28 genes.
The model file names no subsystems; reactions are grouped by the subsystem or pathway that their identifiers have in BiGG, VMH, KEGG or MetaCyc, so a group may be only a fragment of its pathway.

reaction | equation | compartment | EC | gene rule | PMID
D-alanine-D-alanine ligase (reversible) | 2 D-Alanine + ATP <=> ADP + D-Alanyl-D-alanine + H+ + Phosphate | cytosol | 6.3.2.4 | WP_033493831.1 | -
UDP-N-acetylmuramoyl-L-alanyl-D-glutamyl-meso-2,6-diaminopimeloyl-D-alanyl-D-alanine synthetase | D-Alanyl-D-alanine + ATP + UDP-N-acetylmuramoyl-L-alanyl-D-gamma-glutamyl-meso-2,6-diaminopimelate => ADP + H+ + Phosphate + UDP-N-acetylmuramoyl-L-alanyl-D-glutamyl-meso-2,6-diaminopimeloyl-D-alanyl-D-alanine | cytosol | 6.3.2.10 | WP_033495096.1 | -
Phospho-N-acetylmuramoyl-pentapeptide-transferase (meso-2,6-diaminopimelate) | Undecaprenyl phosphate + UDP-N-acetylmuramoyl-L-alanyl-D-glutamyl-meso-2,6-diaminopimeloyl-D-alanyl-D-alanine => Undecaprenyl-diphospho-N-acetylmuramoyl-L-alanyl-D-glutamyl-meso-2,6-diaminopimeloyl-D-alanyl-D-alanine + UMP | cytosol | 2.7.8.13 | WP_033495095.1 | -
UDP-N-acetylglucosamine-N-acetylmuramyl-(pentapeptide)pyrophosphoryl-undecaprenol N-acetylglucosamine transferase | UDP-N-acetyl-D-glucosamine + Undecaprenyl-diphospho-N-acetylmuramoyl-L-alanyl-D-glutamyl-meso-2,6-diaminopimeloyl-D-alanyl-D-alanine => H+ + Undecaprenyl-diphospho-N-acetylmuramoyl-(N-acetylglucosamine)-L-ala-D-glu-meso-2,6-diaminopimeloyl-D-ala-D-ala + UDP | cytosol | 2.4.1.227 | WP_033495091.1 | -
PBP substrate translocator | Undecaprenyl-diphospho-N-acetylmuramoyl-(N-acetylglucosamine)-L-ala-D-glu-meso-2,6-diaminopimeloyl-D-ala-D-ala [cytosol] <=> Undecaprenyl-diphospho-N-acetylmuramoyl-(N-acetylglucosamine)-L-ala-D-glu-meso-2,6-diaminopimeloyl-D-ala-D-ala [extracellular space] | several | - | WP_033493801.1 | -
Fatty-acid-CoA thioesterase (decanoate) | Decanoyl-CoA (n-C10:0CoA) + H2O => CoA + Decanoate (n-C10:0) + H+ | cytosol | 3.1.2.2 | WP_033495932.1 | -
Acyl-[acyl-carrier-protein] synthetase  (n-C10:0) | Acyl carrier protein + ATP + Decanoate (n-C10:0) => AMP + Decanoyl-ACP (n-C10:0ACP) + Diphosphate | cytosol | 6.2.1.20 | WP_033491947.1 | -
3-oxoacyl-[acyl-carrier-protein] synthase (n-C12:0) | Decanoyl-ACP (n-C10:0ACP) + H+ + Malonyl-[acyl-carrier protein] => 3-Oxododecanoyl-[acyl-carrier protein] + Acyl carrier protein + CO2 | cytosol | 2.3.1.86 | - | -
3-oxoacyl-[acyl-carrier-protein] reductase (n-C12:0) | 3-Oxododecanoyl-[acyl-carrier protein] + H+ + NADPH <=> (R)-3-Hydroxydodecanoyl-[acyl-carrier protein] + NADP+ | cytosol | 2.3.1.86 | WP_033492453.1 or WP_033494273.1 | -
Acyl-[acyl-carrier-protein] synthetase (n-C14:0) | Acyl carrier protein + ATP + Tetradecanoate (n-C14:0) => AMP + Myristoyl-ACP (n-C14:0ACP) + Diphosphate | cytosol | 6.2.1.20 | WP_033491947.1 | -
Acyl-[acyl-carrier-protein] synthetase  (n-C14:1) | Acyl carrier protein + ATP + Tetradecenoate (n-C14:1) => AMP + Diphosphate + Cis-tetradec-7-enoyl-[acyl-carrier protein] (n-C14:1) | cytosol | 6.2.1.20 | WP_033491947.1 | -
Acyl-[acyl-carrier-protein] synthetase  (n-C16:0) | Acyl carrier protein + ATP + Hexadecanoate (n-C16:0) => AMP + Palmitoyl-ACP (n-C16:0ACP) + Diphosphate | cytosol | 6.2.1.20 | WP_033491947.1 | -
Acyl-[acyl-carrier-protein] synthetase  (n-C16:1) | Acyl carrier protein + ATP + Hexadecenoate (n-C16:1) => AMP + Cis-hexadec-9-enoyl-[acyl-carrier protein] (n-C16:1) + Diphosphate | cytosol | - | WP_033491947.1 | -
Acyl-[acyl-carrier-protein] synthetase  (n-C18:1) | Acyl carrier protein + ATP + Octadecenoate (n-C18:1) => AMP + Cis-octadec-11-enoyl-[acyl-carrier protein] (n-C18:1) + Diphosphate | cytosol | - | WP_033491947.1 | -
Acyl-[acyl-carrier-protein] synthetase  (n-C18:0) | Acyl carrier protein + ATP + Octadecanoate (n-C18:0) => AMP + Octadecanoyl-ACP (n-C18:0ACP) + Diphosphate | cytosol | 6.2.1.20 | WP_033491947.1 | -
Acyl-[acyl-carrier-protein] synthetase  (n-C12:0) | Acyl carrier protein + ATP + Dodecanoate (n-C12:0) => AMP + Dodecanoyl-ACP (n-C12:0ACP) + Diphosphate | cytosol | 6.2.1. | WP_033491947.1 | -
Acyl-[acyl-carrier-protein] synthetase  (n-C8:0) | Acyl carrier protein + ATP + Octanoate (n-C8:0) => AMP + Octanoyl-ACP (n-C8:0ACP) + Diphosphate | cytosol | 6.2.1. | WP_033491947.1 | -
Fatty-acyl-ACP hydrolase | H2O + Octanoyl-ACP (n-C8:0ACP) => Acyl carrier protein + H+ + Octanoate (n-C8:0) | cytosol | 3.1.2.21 | - | -
Fatty-acid-CoA thioesterase (hexadecanoate) | H2O + Palmitoyl-CoA (n-C16:0CoA) => CoA + H+ + Hexadecanoate (n-C16:0) | cytosol | 3.1.2.22 | WP_033495932.1 | -
Fatty-acid-CoA thioesterase (hexanoate) | H2O + Hexanoyl-CoA (n-C6:0CoA) => CoA + H+ + Hexanoate (n-C6:0) | cytosol | - | WP_033495932.1 | -
Fatty-acid-CoA thioesterase (octanoate) | H2O + Octanoyl-CoA (n-C8:0CoA) => CoA + H+ + Octanoate (n-C8:0) | cytosol | - | WP_033495932.1 | -
Fatty-acid-CoA ligase (dodecanoate transport via vectoral Co-A coupling) | ATP [cytosol] + CoA [cytosol] + Dodecanoate (n-C12:0) [periplasm] + H+ [periplasm] => AMP [cytosol] + Dodecanoyl-CoA (n-C12:0CoA) [cytosol] + H+ [cytosol] + Diphosphate [cytosol] | several | - | - | -
Fatty-acid-CoA thioesterase (dodecanoate) | Dodecanoyl-CoA (n-C12:0CoA) + H2O => CoA + Dodecanoate (n-C12:0) + H+ | cytosol | 3.1.2.2 | WP_033495932.1 | -
Fatty-acid-CoA ligase (tetradecanoate transport via vectoral Co-A coupling) | ATP [cytosol] + CoA [cytosol] + H+ [periplasm] + Tetradecanoate (n-C14:0) [periplasm] => AMP [cytosol] + H+ [cytosol] + Diphosphate [cytosol] + Tetradecanoyl-CoA (n-C14:0CoA) [cytosol] | several | - | - | -
Fatty-acid-CoA thioesterase (tetradecanoate) | H2O + Tetradecanoyl-CoA (n-C14:0CoA) => CoA + H+ + Tetradecanoate (n-C14:0) | cytosol | 3.1.2.2 | WP_033495932.1 | -
Fatty-acid-CoA ligase (tetradecenoate transport via vectoral Co-A coupling) | ATP [cytosol] + CoA [cytosol] + H+ [periplasm] + Tetradecenoate (n-C14:1) [periplasm] => AMP [cytosol] + H+ [cytosol] + Diphosphate [cytosol] + Tetradecenoyl-CoA (n-C14:1CoA) [cytosol] | several | - | - | -
Fatty-acid-CoA thioesterase (tetradecenoate) | H2O + Tetradecenoyl-CoA (n-C14:1CoA) => CoA + H+ + Tetradecenoate (n-C14:1) | cytosol | - | WP_033495932.1 | -
Fatty-acid-CoA ligase (hexadecenoate transport via vectoral Co-A coupling) | ATP [cytosol] + CoA [cytosol] + H+ [periplasm] + Hexadecenoate (n-C16:1) [periplasm] => AMP [cytosol] + H+ [cytosol] + Hexadecenoyl-CoA (n-C16:1CoA) [cytosol] + Diphosphate [cytosol] | several | - | - | -
Fatty-acid-CoA thioesterase (hexadecenoate) | H2O + Hexadecenoyl-CoA (n-C16:1CoA) => CoA + H+ + Hexadecenoate (n-C16:1) | cytosol | - | WP_033495932.1 | -
Fatty-acid-CoA ligase (octadecanoate transport via vectoral Co-A coupling) | ATP [cytosol] + CoA [cytosol] + H+ [periplasm] + Octadecanoate (n-C18:0) [periplasm] => AMP [cytosol] + H+ [cytosol] + Diphosphate [cytosol] + Stearoyl-CoA (n-C18:0CoA) [cytosol] | several | - | - | -
Fatty-acid-CoA thioesterase (octadecanoate) | H2O + Stearoyl-CoA (n-C18:0CoA) => CoA + H+ + Octadecanoate (n-C18:0) | cytosol | 3.1.2.2 | WP_033495932.1 | -
Fatty-acid-CoA ligase (octadecenoate transport via vectoral Co-A coupling) | ATP [cytosol] + CoA [cytosol] + H+ [periplasm] + Octadecenoate (n-C18:1) [periplasm] => AMP [cytosol] + H+ [cytosol] + Octadecenoyl-CoA (n-C18:1CoA) [cytosol] + Diphosphate [cytosol] | several | - | - | -
Fatty-acid-CoA thioesterase (octadecenoate) | H2O + Octadecenoyl-CoA (n-C18:1CoA) => CoA + H+ + Octadecenoate (n-C18:1) | cytosol | - | WP_033495932.1 | -
Glucosamine-1-phosphate N-acetyltransferase | Acetyl-CoA + D-Glucosamine 1-phosphate => N-Acetyl-D-glucosamine 1-phosphate + CoA + H+ | cytosol | 2.3.1.157 | WP_033493233.1 | -
UDP-N-acetylglucosamine diphosphorylase | N-Acetyl-D-glucosamine 1-phosphate + H+ + UTP => Diphosphate + UDP-N-acetyl-D-glucosamine | cytosol | 2.7.7.23 | WP_033493233.1 | -
UDP-N-acetylglucosamine 1-carboxyvinyltransferase | Phosphoenolpyruvate + UDP-N-acetyl-D-glucosamine => Phosphate + UDP-N-acetyl-3-O-(1-carboxyvinyl)-D-glucosamine | cytosol | 2.5.1.7 | WP_033496399.1 | -
UDP-N-acetylenolpyruvoylglucosamine reductase | H+ + NADPH + UDP-N-acetyl-3-O-(1-carboxyvinyl)-D-glucosamine => NADP+ + UDP-N-acetylmuramate | cytosol | 1.3.1.98 | WP_033493875.1 | -
UDP-N-acetylmuramoyl-L-alanine synthetase | L-Alanine + ATP + UDP-N-acetylmuramate => ADP + H+ + Phosphate + UDP-N-acetylmuramoyl-L-alanine | cytosol | 6.3.2.8 | - | -
UDP-N-acetylmuramoyl-L-alanyl-D-glutamate synthetase | ATP + D-Glutamate + UDP-N-acetylmuramoyl-L-alanine => ADP + H+ + Phosphate + UDP-N-acetylmuramoyl-L-alanyl-D-glutamate | cytosol | 6.3.2.9 | WP_033495093.1 | -
UDP-N-acetylmuramoyl-L-alanyl-D-glutamyl-meso-2,6-diaminopimelate synthetase | Meso-2,6-Diaminoheptanedioate + ATP + UDP-N-acetylmuramoyl-L-alanyl-D-glutamate => ADP + H+ + Phosphate + UDP-N-acetylmuramoyl-L-alanyl-D-gamma-glutamyl-meso-2,6-diaminopimelate | cytosol | 6.3.2.13 | WP_033494876.1 or WP_081892372.1 | -
Alpha-D-glucose cytidylyltransferase | CTP + D-Glucose 1-phosphate + H+ <=> Diphosphate + CDP-glucose | cytosol | 2.7.7.33 | - | -
CDP glucose 4 6 dehydratase | CDP-glucose => H2O + CDP-4-dehydro-6-deoxy-D-glucose | cytosol | 4.2.1.45 | - | -
CDP 4 dehydro 6 deoxyglucose reductase | H+ + NADH + CDP-4-dehydro-6-deoxy-D-glucose => H2O + NAD+ + CDP-4-dehydro-3-6-dideoxy-D-glucose | cytosol | - | - | -
CDP abequose synthase | H+ + NADH + CDP-4-dehydro-3-6-dideoxy-D-glucose => NAD+ + CDP-abequose | cytosol | - | - | -
Glucose-1-phosphate thymidylyltransferase | DTTP + D-Glucose 1-phosphate + H+ => DTDPglucose + Diphosphate | cytosol | 2.7.7.24 | WP_033494469.1 or WP_033494470.1 | -
DTDPglucose 4,6-dehydratase | DTDPglucose => DTDP-4-dehydro-6-deoxy-D-glucose + H2O | cytosol | 4.2.1.46 | WP_033494468.1 or WP_033494471.1 | -
DTDP-4-dehydrorhamnose 3,5-epimerase | DTDP-4-dehydro-6-deoxy-D-glucose => DTDP-4-dehydro-6-deoxy-L-mannose | cytosol | 5.1.3.13 | - | -
DTDP-4-dehydrorhamnose reductase | DTDP-4-dehydro-6-deoxy-L-mannose + H+ + NADPH => DTDP-L-rhamnose + NADP+ | cytosol | 1.1.1.133 | WP_033494499.1 | -
UTP-glucose-1-phosphate uridylyltransferase (irreversible) | D-Glucose 1-phosphate + H+ + UTP => Diphosphate + UDPglucose | cytosol | 2.7.7.9 | WP_033493705.1 | -
UDPglucose 6-dehydrogenase | H2O + 2 NAD+ + UDPglucose => 3 H+ + 2 NADH + UDP-D-glucuronate | cytosol | 1.1.1.22 | WP_033494509.1 | -
Glutamine-fructose-6-phosphate transaminase | D-Fructose 6-phosphate + L-Glutamine => D-Glucosamine 6-phosphate + L-Glutamate | cytosol | 2.6.1.16 | WP_033495887.1 | -
Phosphoglucosamine mutase | D-Glucosamine 1-phosphate <=> D-Glucosamine 6-phosphate | cytosol | 5.4.2.10 | WP_033493023.1 or WP_033493997.1 | -
Glutamate racemase | D-Glutamate <=> L-Glutamate | cytosol | 5.1.1.3 | WP_033492483.1 | -
Mannose-1-phosphate guanylyltransferase (GDP) | GDP + H+ + D-Mannose 1-phosphate => GDP-D-mannose + Phosphate | cytosol | 2.7.7.22 | - | -
Myo-inositol 1-phosphatase | H2O + 1D-myo-Inositol 1-phosphate => Myo-Inositol + Phosphate | cytosol | 3.1.3.25 | WP_033492998.1 | -
O-antigen Acetyl-Transferase | Acetyl-CoA + Undecaprenyl diphosphate galactose-rhamnose-mannose-abequose => CoA + Undecaprenyl diphosphate galactose-rhamnose-mannose-abequose-acetyl | cytosol | - | - | -
Undecaprenyl-diphosphatase | H2O + Undecaprenyl diphosphate => H+ + Phosphate + Undecaprenyl phosphate | cytosol | - | WP_033492202.1 | -